Riboflavin Metabolism in Yarrowia lipolytica CLIB122
Subsystem of iMK735 (YeastsModels), a genome-scale metabolic model of Yarrowia lipolytica CLIB122. It holds 12 reactions and 12 genes.

reaction | equation | compartment | EC | gene rule | PMID
acid phosphatase extracellular secreted | FMN + H2O -> Phosphate + Riboflavin | extra_organism | 3.1.3.2 | YALI0A12573g and YALI0E27093g and YALI0E32681g and YALI0E35222g and YALI0F23067g and YALI0F25773g | -
3 4 Dihydroxy 2 butanone 4 phosphate synthase | D Ribulose 5 phosphate -> 3 4 dihydroxy 2 butanone 4 phosphate + Formate + H | cytosol | 4.1.99.12 | - | -
riboflavin synthase | 4 1 D Ribitylamino 5 aminouracil + 3 4 dihydroxy 2 butanone 4 phosphate -> 6 7 Dimethyl 8 1 D ribityl lumazine + 2 H2O + Phosphate | cytosol | 2.5.1.9 | YALI0A12045g | -
riboflavin synthase | 2 6 7 Dimethyl 8 1 D ribityl lumazine -> 4 1 D Ribitylamino 5 aminouracil + Riboflavin | cytosol | 2.5.1.9 | YALI0C01111g | -
riboflavin kinase | ATP + Riboflavin -> ADP + FMN + H | cytosol | 2.7.1.26 | YALI0B01826g | -
FMN adenylyltransferase | ATP + FMN + H -> Flavin adenine dinucleotide oxidized + Diphosphate | cytosol | 2.7.7.2 | YALI0D25564g | -
GTP cyclohydrolase II | GTP + 3 H2O -> 2 5 Diamino 6 hydroxy 4 5 phosphoribosylamino pyrimidine + Formate + 2 H + Diphosphate | cytosol | 3.5.4.25 | YALI0E02288g | -
diaminohydroxyphosphoribosylaminopyrimidine deaminase | 2 5 Diamino 6 hydroxy 4 5 phosphoribosylamino pyrimidine + H + H2O -> 5 Amino 6 5 phosphoribosylamino uracil + Ammonium | cytosol | 3.5.4.26 | - | -
5 amino 6 5 phosphoribosylamino uracil reductase | 5 Amino 6 5 phosphoribosylamino uracil + H + Nicotinamide adenine dinucleotide phosphate reduced -> 5 Amino 6 5 phosphoribitylamino uracil + Nicotinamide adenine dinucleotide phosphate | cytosol | 1.1.1.302 | YALI0D06501g | -
pyrimidine phosphatase | 5 Amino 6 5 phosphoribitylamino uracil + H2O -> 4 1 D Ribitylamino 5 aminouracil + Phosphate | cytosol | 3.1.3.-, 3.1.3.104 | - | -
riboflavin kinase mitochondrial | ATP + Riboflavin -> ADP + FMN + H | mitochondria | 2.7.1.26 | YALI0B01826g | -
FMN adenylyltransferase | ATP + FMN + H -> Flavin adenine dinucleotide oxidized + Diphosphate | mitochondria | 2.7.7.2 | - | -